# Cyanoamino acid metabolism - Mycoplasma feriruminatoris
KEGG pathway mfer00460
Organism: Mycoplasma feriruminatoris (Prokaryotes > Bacteria > Mycoplasmatota > Mycoplasma)
The steps and any description are KEGG's general ones. This genome's genes are matched to them by orthology.
Class: Metabolism > Metabolism of other amino acids

[Reactions]
L-Aspartate => L-Asparagine. ATP + L-Aspartate + Ammonia <=> AMP + Diphosphate + L-Asparagine (R00483, EC 6.3.1.1). Catalysed by aspartate--ammonia ligase: D500_00853.
Glycine <=> L-Serine. 5,10-Methylenetetrahydrofolate + Glycine + H2O <=> Tetrahydrofolate + L-Serine (R00945, EC 2.1.2.1). Catalysed by glycine hydroxymethyltransferase: glyA (D500_00780).
